Pathway: Phenylalanine, tyrosine and tryptophan biosynthesis - Thermocrinis albus
KEGG pathway tal00400
Organism: Thermocrinis albus (Prokaryotes > Bacteria > Aquificota > Thermocrinis)
Projected from a reference pathway through KEGG orthologs, so not all of it need apply to this organism.
Class: Metabolism > Amino acid metabolism

## Tryptophan biosynthesis, chorismate => tryptophan (module M00023, complete in this genome)
Step 1: Chorismate => Anthranilate. Chorismate + Ammonia <=> Anthranilate + Pyruvate + H2O (R00985, EC 4.1.3.27). Catalysed by anthranilate synthase component I: Thal_1552; anthranilate synthase component II: Thal_0886. Alternatively: Chorismate + L-Glutamine <=> Anthranilate + Pyruvate + L-Glutamate (R00986, EC 4.1.3.27). Catalysed by anthranilate synthase component I: Thal_1552; anthranilate synthase component II: Thal_0886.
Step 2: Anthranilate <=> N-(5-Phospho-D-ribosyl)anthranilate. N-(5-Phospho-D-ribosyl)anthranilate + Diphosphate <=> Anthranilate + 5-Phospho-alpha-D-ribose 1-diphosphate (R01073, EC 2.4.2.18). Catalysed by anthranilate phosphoribosyltransferase: Thal_0564.
Step 3: N-(5-Phospho-D-ribosyl)anthranilate <=> 1-(2-Carboxyphenylamino)-1-deoxy-D-ribulose 5-phosphate (R03509, EC 5.3.1.24). Catalysed by phosphoribosylanthranilate isomerase: Thal_0479.
Step 4: 1-(2-Carboxyphenylamino)-1-deoxy-D-ribulose 5-phosphate <=> Indoleglycerol phosphate. 1-(2-Carboxyphenylamino)-1-deoxy-D-ribulose 5-phosphate <=> Indoleglycerol phosphate + CO2 + H2O (R03508, EC 4.1.1.48). Catalysed by indole-3-glycerol phosphate synthase: Thal_1059.
Step 5: Indoleglycerol phosphate <=> L-Tryptophan. L-Serine + Indoleglycerol phosphate <=> L-Tryptophan + D-Glyceraldehyde 3-phosphate + H2O (R02722, EC 4.2.1.20). Catalysed by tryptophan synthase alpha chain: Thal_1532; tryptophan synthase beta chain: Thal_0167.

## Shikimate pathway, phosphoenolpyruvate + erythrose-4P => chorismate (module M00022, partly present)
Step 1: Phosphoenolpyruvate + D-Erythrose 4-phosphate => 2-Dehydro-3-deoxy-D-arabino-heptonate 7-phosphate. Reaction R01826. No gene is listed for this step.
Step 2: 2-Dehydro-3-deoxy-D-arabino-heptonate 7-phosphate => 3-Dehydroquinate. Reaction R03083. No gene is listed for this step.
Step 3: 3-Dehydroquinate <=> 3-Dehydroshikimate. 3-Dehydroquinate <=> 3-Dehydroshikimate + H2O (R03084, EC 4.2.1.10). Catalysed by 3-dehydroquinate dehydratase I: Thal_0543.
Step 4: 3-Dehydroshikimate <=> Shikimate. Shikimate + NADP+ <=> 3-Dehydroshikimate + NADPH + H+ (R02413, EC 1.1.1.25). Catalysed by shikimate dehydrogenase: Thal_0975.
Step 5: Shikimate => Shikimate 3-phosphate. ATP + Shikimate <=> ADP + Shikimate 3-phosphate (R02412, EC 2.7.1.71). Catalysed by shikimate kinase: Thal_0550.
Step 6: Shikimate 3-phosphate <=> 5-O-(1-Carboxyvinyl)-3-phosphoshikimate. Phosphoenolpyruvate + Shikimate 3-phosphate <=> Orthophosphate + 5-O-(1-Carboxyvinyl)-3-phosphoshikimate (R03460, EC 2.5.1.19). Catalysed by 3-phosphoshikimate 1-carboxyvinyltransferase: Thal_1513.
Step 7: 5-O-(1-Carboxyvinyl)-3-phosphoshikimate => Chorismate. 5-O-(1-Carboxyvinyl)-3-phosphoshikimate <=> Chorismate + Orthophosphate (R01714, EC 4.2.3.5). Catalysed by chorismate synthase: Thal_0092.

## Tyrosine biosynthesis, chorismate => HPP => tyrosine (module M00025, partly present)
Step 1: Chorismate <=> Prephenate (R01715, EC 5.4.99.5). Catalysed by chorismate mutase / prephenate dehydratase: Thal_0929.
Step 2: Prephenate <=> 3-(4-Hydroxyphenyl)pyruvate. Prephenate + NAD+ <=> 3-(4-Hydroxyphenyl)pyruvate + CO2 + NADH + H+ (R01728, EC 1.3.1.12). Catalysed by prephenate dehydrogenase: Thal_1121.
Step 3: 3-(4-Hydroxyphenyl)pyruvate <=> L-Tyrosine. L-Tyrosine + 2-Oxoglutarate <=> 3-(4-Hydroxyphenyl)pyruvate + L-Glutamate (R00734, EC 2.6.1.1, 2.6.1.9). Catalysed by aspartate aminotransferase: Thal_0034; histidinol-phosphate aminotransferase: Thal_0328.

## Further reactions
* Prephenate => Phenylpyruvate. Prephenate <=> Phenylpyruvate + H2O + CO2 (R01373, EC 4.2.1.51). Catalysed by chorismate mutase / prephenate dehydratase: Thal_0929.
* Phenylpyruvate <=> L-Phenylalanine. L-Phenylalanine + 2-Oxoglutarate <=> Phenylpyruvate + L-Glutamate (R00694, EC 2.6.1.1, 2.6.1.9). Catalysed by aspartate aminotransferase: Thal_0034; histidinol-phosphate aminotransferase: Thal_0328.
* L-Arogenate => L-Phenylalanine. L-Arogenate <=> L-Phenylalanine + H2O + CO2 (R00691, EC 4.2.1.51). Catalysed by chorismate mutase / prephenate dehydratase: Thal_0929.
* Indoleglycerol phosphate <=> Indole. Indoleglycerol phosphate <=> Indole + D-Glyceraldehyde 3-phosphate (R02340, EC 4.2.1.20). Catalysed by tryptophan synthase alpha chain: Thal_1532; tryptophan synthase beta chain: Thal_0167.
* Indole => L-Tryptophan. L-Serine + Indole <=> L-Tryptophan + H2O (R00674, EC 4.2.1.20). Catalysed by tryptophan synthase alpha chain: Thal_1532; tryptophan synthase beta chain: Thal_0167.
* 6-Deoxy-5-ketofructose 1-phosphate + L-Aspartate 4-semialdehyde => 2-Amino-3,7-dideoxy-D-threo-hept-6-ulosonic acid. L-Aspartate 4-semialdehyde + 6-Deoxy-5-ketofructose 1-phosphate <=> 2-Amino-3,7-dideoxy-D-threo-hept-6-ulosonic acid + Hydroxypyruvaldehyde phosphate (R08568, EC 2.2.1.10). Catalysed by fructose-bisphosphate aldolase / 2-amino-3,7-dideoxy-D-threo-hept-6-ulosonate synthase: Thal_0539.
* 2-Amino-3,7-dideoxy-D-threo-hept-6-ulosonic acid => 3-Dehydroquinate. 2-Amino-3,7-dideoxy-D-threo-hept-6-ulosonic acid + H2O + NAD+ <=> 3-Dehydroquinate + Ammonia + NADH + H+ (R08569, EC 1.4.1.24). Catalysed by 3-dehydroquinate synthase II: Thal_0223.

## Modules complete in this genome
* Tryptophan biosynthesis, chorismate => tryptophan (M00023)
